EMBL GEMs Verminephrobacter aporrectodeae subsp tuberculatae At4: Folate Metabolism
Organism: Verminephrobacter aporrectodeae subsp tuberculatae At4
12 reactions and 11 genes.
The model file names no subsystems; reactions are grouped by the subsystem or pathway that their identifiers have in BiGG, VMH, KEGG or MetaCyc, so a group may be only a fragment of its pathway.

1. Glycolaldehyde dehydrogenase (GCALDD), EC 1.2.1.21
   Glycolaldehyde + H2O + NAD+ => Glycolate + 2 H+ + NADH  (cytosol)
   Genes: WP_010104458.1 or WP_029554428.1

2. 2-amino-4-hydroxy-6-hydroxymethyldihydropteridine diphosphokinase (HPPK)
   ATP + 2 Amino 4 hydroxy 6 hydroxymethyl 7 8 dihydropteridine => AMP + H+ + 2 Amino 4 hydroxy 6 hydroxymethyl 7 8 dihydropteridine diphosphate  (cytosol)
   Genes: WP_010106579.1

3. Dihydropteroate synthase (FOLD3), EC 2.5.1.15
   4-Aminobenzoate + 2 Amino 4 hydroxy 6 hydroxymethyl 7 8 dihydropteridine diphosphate => Dihydropteroate + Diphosphate  (cytosol)
   Genes: WP_010106579.1 or WP_029554252.1

4. Methylenetetrahydrofolate dehydrogenase (NADP) (MTHFD), EC 1.5.1.5
   5,10-Methylenetetrahydrofolate + NADP+ <=> 5,10-Methenyltetrahydrofolate + NADPH  (cytosol)
   Genes: WP_010102977.1

5. Methenyltetrahydrofolate cyclohydrolase (MTHFC), EC 3.5.4.9
   H2O + 5,10-Methenyltetrahydrofolate <=> 10-Formyltetrahydrofolate + H+  (cytosol)
   Genes: WP_010102977.1

6. Formyltetrahydrofolate deformylase (FTHFD), EC 3.5.1.10
   10-Formyltetrahydrofolate + H2O => Formate + H+ + 5,6,7,8-Tetrahydrofolate  (cytosol)
   Genes: WP_010109553.1

7. Tetrahydrofolate aminomethyltransferase (THFAT), EC 2.1.2.10
   H2O + 5,10-Methenyltetrahydrofolate => 5-Formyltetrahydrofolate + H+  (cytosol)
   Genes: WP_010106544.1

8. Aminomethyltransferase (FOMETRi), EC 2.1.2.10
   5-Formyltetrahydrofolate + H+ => H2O + 5,10-Methenyltetrahydrofolate  (cytosol)
   Genes: WP_010103336.1

9. Methylenetetrahydrofolate dehydrogenase  NAD (MTHFD2i), EC 1.5.1.15
   5,10-Methylenetetrahydrofolate + NAD+ => 5,10-Methenyltetrahydrofolate + NADH  (cytosol)
   Genes: WP_010103725.1

10. 5 10 methylenetetrahydrofolatereductase  NADPH (MTHFR3), EC 1.5.1.20
   2 H+ + 5,10-Methylenetetrahydrofolate + NADPH => 5-Methyltetrahydrofolate + NADP+  (cytosol)
   Genes: WP_010104902.1

11. Dihydrofolate reductase (DHFOR2)
   7,8-Dihydrofolate + NADP+ <=> NADPH + Folate  (cytosol)

12. Folate reductase (FOLR2), EC 1.5.1.3
   NADPH + Folate => 7,8-Dihydrofolate + NADP+  (cytosol)
   Genes: WP_010104648.1

Genes: WP_010106579.1, WP_029554252.1, WP_010104648.1, WP_010103336.1, WP_010109553.1, WP_010104458.1, WP_029554428.1, WP_010102977.1, WP_010103725.1, WP_010104902.1, WP_010106544.1